Organism: Saccharum spontaneum
Source: MapMan bin assignment (PLAZA 5.0)

Cyclin-dependent regulation (183):
Sspon.07G0017760-3C, Sspon.02G0027170-3C, Sspon.01G0014200-1A, Sspon.05G0003350-2D, Sspon.03G0016330-1A, Sspon.04G0024860-3D, Sspon.01G0023230-4D, Sspon.04G0019830-1A, Sspon.08G0008450-2B, Sspon.04G0022280-1B, Sspon.02G0010960-2B, Sspon.03G0004120-4D, Sspon.07G0024110-2C, Sspon.07G0008640-3D, Sspon.03G0029540-3D, Sspon.01G0027600-3D, Sspon.05G0005270-2B, Sspon.01G0002200-3C, Sspon.06G0001870-1T, Sspon.02G0010960-3D, Sspon.01G0050410-2D, Sspon.03G0004120-1P, Sspon.01G0001070-3C, Sspon.01G0000450-1A, Sspon.03G0024900-1A,
Sspon.01G0050410-1C, Sspon.07G0024150-1B, Sspon.04G0024100-3D, Sspon.01G0036270-1B, Sspon.01G0023460-3C, Sspon.07G0008780-1A, Sspon.02G0029720-2B, Sspon.01G0000590-2C, Sspon.02G0013150-2B, Sspon.02G0029720-3C, Sspon.07G0017760-4D, Sspon.05G0005270-1A, Sspon.02G0018110-2B, Sspon.01G0023230-1A, Sspon.08G0017550-2C, Sspon.04G0019830-3C, Sspon.05G0003350-1A, Sspon.08G0022150-1B, Sspon.02G0015340-4D, Sspon.01G0001070-2B, Sspon.02G0027170-1A, Sspon.02G0012880-2B, Sspon.08G0017550-1B, Sspon.02G0003240-1A, Sspon.01G0036270-2C,
Sspon.04G0024860-1B, Sspon.03G0029540-1B, Sspon.02G0015340-1A, Sspon.04G0019040-3C, Sspon.01G0000590-1A, Sspon.02G0029720-1A, Sspon.01G0011640-3D, Sspon.03G0004120-1T, Sspon.03G0004120-2B, Sspon.05G0006030-1A, Sspon.01G0019200-4D, Sspon.08G0000800-2B, Sspon.02G0035130-1B, Sspon.01G0046710-1B, Sspon.06G0031910-1C, Sspon.04G0019830-4D, Sspon.02G0035130-1P, Sspon.02G0027170-2B, Sspon.08G0008450-1A, Sspon.04G0011950-2B, Sspon.01G0002720-1A, Sspon.08G0000800-1P, Sspon.04G0019040-4D, Sspon.03G0037560-2C, Sspon.04G0019830-2B,
Sspon.02G0012880-1A, Sspon.01G0019200-1A, Sspon.01G0023240-1A, Sspon.05G0006030-2B, Sspon.05G0008090-1A, Sspon.05G0006030-1P, Sspon.01G0011640-2C, Sspon.06G0001870-2B, Sspon.01G0023230-2B, Sspon.07G0017760-1A, Sspon.05G0006030-3C, Sspon.04G0024860-2C, Sspon.04G0002760-2D, Sspon.01G0003710-1A, Sspon.05G0006030-4D, Sspon.04G0024100-2C, Sspon.03G0024960-3D, Sspon.07G0024110-1B, Sspon.02G0013150-3D, Sspon.01G0019200-1T, Sspon.01G0023460-1A, Sspon.06G0005270-3D, Sspon.01G0027600-1P, Sspon.01G0002200-4D, Sspon.05G0003350-1P,
Sspon.04G0011950-3D, Sspon.02G0012880-3D, Sspon.04G0024860-1P, Sspon.03G0004120-3C, Sspon.01G0002720-2B, Sspon.06G0004740-2B, Sspon.02G0035130-2C, Sspon.01G0052510-1C, Sspon.06G0001870-3C, Sspon.08G0029750-1D, Sspon.01G0027600-2B, Sspon.01G0005720-2B, Sspon.01G0036270-1P, Sspon.01G0000450-2B, Sspon.02G0010960-1A, Sspon.01G0023460-4D, Sspon.01G0054010-1C, Sspon.01G0003470-1A, Sspon.01G0001080-1A, Sspon.01G0023460-2B, Sspon.01G0002720-3C, Sspon.04G0019510-1A, Sspon.03G0016330-2C, Sspon.08G0019230-2C, Sspon.01G0019200-2B,
Sspon.03G0016330-3D, Sspon.01G0057860-1D, Sspon.01G0034150-1B, Sspon.05G0006030-2P, Sspon.06G0004740-1A, Sspon.08G0000800-1A, Sspon.06G0001870-2P, Sspon.02G0035130-3D, Sspon.08G0011860-2B, Sspon.01G0053050-1C, Sspon.07G0008640-2B, Sspon.01G0034150-2D, Sspon.02G0015340-3C, Sspon.01G0023230-3C, Sspon.06G0001870-1P, Sspon.08G0008450-3C, Sspon.08G0008450-1P, Sspon.04G0011950-1A, Sspon.01G0019200-3C, Sspon.02G0003240-2C, Sspon.07G0017760-2B, Sspon.02G0018110-1A, Sspon.01G0002720-4D, Sspon.07G0025200-2C, Sspon.03G0029540-2C,
Sspon.07G0008780-1T, Sspon.02G0018110-1P, Sspon.01G0027800-2C, Sspon.08G0027420-1C, Sspon.04G0017120-1A, Sspon.06G0004740-3C, Sspon.03G0004120-1A, Sspon.08G0000800-4D, Sspon.01G0005720-1A, Sspon.05G0008060-2B, Sspon.02G0018110-3C, Sspon.01G0002720-1P, Sspon.01G0052510-1P, Sspon.01G0011640-1A, Sspon.01G0002200-2B, Sspon.02G0015340-2B, Sspon.07G0008640-1A, Sspon.01G0014200-3D, Sspon.02G0030040-1A, Sspon.01G0054010-2D, Sspon.05G0008060-1A, Sspon.08G0000800-3C, Sspon.01G0001080-2D, Sspon.04G0017120-2D, Sspon.05G0005270-1P,
Sspon.08G0017550-3D, Sspon.02G0030040-2B, Sspon.06G0004740-4D, Sspon.07G0008780-3D, Sspon.01G0014200-2C, Sspon.01G0002200-1A, Sspon.02G0029720-4D, Sspon.03G0034790-2D

Regulation (62):
Sspon.01G0003010-1A, Sspon.01G0003010-2B, Sspon.01G0003010-3C, Sspon.01G0003010-4D, Sspon.01G0010300-2B, Sspon.01G0023780-1A, Sspon.01G0023780-2B, Sspon.01G0023780-3C, Sspon.01G0039530-1B, Sspon.01G0041460-2D, Sspon.01G0054880-1C, Sspon.01G0054880-2D, Sspon.02G0030530-1A, Sspon.02G0030530-2C, Sspon.02G0030530-3D, Sspon.02G0036160-1B, Sspon.02G0036160-2C, Sspon.03G0012120-1A, Sspon.03G0012120-2B, Sspon.03G0022960-1A, Sspon.03G0022960-2B, Sspon.03G0022960-3D, Sspon.03G0023250-1A, Sspon.03G0031030-1B, Sspon.03G0031030-2D,
Sspon.04G0010690-1A, Sspon.04G0010690-2B, Sspon.04G0010690-3C, Sspon.04G0022550-1B, Sspon.04G0026350-1B, Sspon.04G0034320-1C, Sspon.04G0034320-2D, Sspon.05G0011720-1A, Sspon.05G0011720-2C, Sspon.05G0011730-4D, Sspon.05G0014750-2B, Sspon.05G0014750-3C, Sspon.05G0025930-1B, Sspon.05G0027540-1B, Sspon.05G0027540-1P, Sspon.05G0027700-1B, Sspon.05G0027700-1P, Sspon.05G0027700-2D, Sspon.06G0003160-1A, Sspon.06G0003160-2D, Sspon.06G0014860-1A, Sspon.06G0014860-2B, Sspon.06G0020140-1B, Sspon.06G0020140-2C, Sspon.06G0026200-1B,
Sspon.06G0033040-1D, Sspon.07G0018820-1A, Sspon.07G0018820-2B, Sspon.07G0018820-3C, Sspon.07G0018820-4D, Sspon.08G0008360-1A, Sspon.08G0008360-2B, Sspon.08G0008360-3C, Sspon.08G0010770-1A, Sspon.08G0010770-2B, Sspon.08G0010770-3C, Sspon.08G0010770-4D

MapMan bin: Cell cycle organisation > cell cycle control
Identifier: 13.1
Parent bin: Cell cycle organisation
Child terms with annotated genes: Cell cycle organisation > cell cycle control > cyclin-dependent regulation (183); Cell cycle organisation > cell cycle control > regulation (62)
